L-proline degradation into L-glutamate in Pseudomonas jilinensis

Class: Amino-acid degradation. Proteins placed by automatic annotation (unreviewed entries).

Sub-pathway: L-glutamate from L-proline
Step 2 of 2: L-glutamate gamma-semialdehyde dehydrogenase (EC 1.2.1.88); proline dehydrogenase (EC 1.5.5.2). Genes: C2846_10170 (A0A396S4S9)
  L-glutamate 5-semialdehyde + NAD(+) + H2O = L-glutamate + NADH + 2 H(+) [RHEA:30235]
  L-proline + a quinone = (S)-1-pyrroline-5-carboxylate + a quinol + H(+) [RHEA:23784]
